Organism: Vaccinium macrocarpon
Source: MapMan bin assignment (PLAZA 5.0)

Genes assigned to this bin (1):
- vmacro12464

MapMan bin: Lipid metabolism > glycerolipid biosynthesis > phosphatidate > mitochondrial lysophosphatidate biosynthesis > glycerol-3-phosphate acyltransferase (GPAT1-3)
Identifier: 5.2.1.3.1
Parent bin: Lipid metabolism > glycerolipid biosynthesis > phosphatidate > mitochondrial lysophosphatidate biosynthesis
